# Vesicle trafficking > post-Golgi trafficking > target membrane fusion > membrane fusion complexes > Qb-type SNARE components > GOS-group component

Organism: Citrus clementina
Source: MapMan bin assignment (PLAZA 5.0)

Genes assigned to this bin (2):
- LOC18035845 (Golgi SNAP receptor complex member 1-1)
- LOC18048046 (Golgi SNAP receptor complex member 1-2)

Identifier: 22.3.5.1.2.3
Parent bin: Vesicle trafficking > post-Golgi trafficking > target membrane fusion > membrane fusion complexes > Qb-type SNARE components
